A KEGG organism pathway
Organism: Lucilia cuprina (Australian sheep blowfly) (Eukaryotes > Animals > Insects > Diptera)
Derived from the reference map by orthology, which does not show that the pathway is active here.
Only part of this genome's gene assignments is listed here.

[Genes]
  Cdk7 (111686886): cyclin-dependent kinase 7 [K02202; EC 2.7.11.22, 2.7.11.23]
  DNApol-epsilon255 (111675828): DNA polymerase epsilon catalytic subunit 1 isoform X1 [K02324; EC 2.7.7.7]
  DNApol-epsilon58 (111677223): DNA polymerase epsilon subunit 2 [K02325; EC 2.7.7.7]
  Chrac-14 (111688384): DNA polymerase epsilon subunit 3 [K02326; EC 2.7.7.7]
  PolD1 (111689858): DNA polymerase delta catalytic subunit [K02327; EC 2.7.7.7]
  PolD2 (111682246): DNA polymerase delta subunit 2 [K02328]
  RpII215 (111675262): DNA-directed RNA polymerase II subunit RPB1 [K03006; EC 2.7.7.6]
  Rpb10 (111676461): DNA-directed RNA polymerases I, II, and III subunit RPABC5 [K03007]
  Rpb11 (111676866): DNA-directed RNA polymerase II subunit RPB11 [K03008]
  Rpb12 (111680038): DNA-directed RNA polymerases I, II, and III subunit RPABC4 [K03009]
  RpII140 (111681533): DNA-directed RNA polymerase II subunit RPB2 [K03010; EC 2.7.7.6]
  RpII33 (111676798): DNA-directed RNA polymerase II subunit RPB3 [K03011]
  Rpb5 (111685554): DNA-directed RNA polymerases I, II, and III subunit RPABC1 [K03013]
  RpII18 (111677907): DNA-directed RNA polymerases I, II, and III subunit RPABC2 [K03014]
  Rpb7 (111683263): DNA-directed RNA polymerase II subunit RPB7 [K03015]
  Rpb8 (111687485): DNA-directed RNA polymerases I, II, and III subunit RPABC3 [K03016]
  RpII15 (111677672): DNA-directed RNA polymerase II subunit RPB9 [K03017]
  Tfb1 (111683442): general transcription factor IIH subunit 1 [K03141]
  Ssl1 (111688077): general transcription factor IIH subunit 2 [K03142]
  Tfb4 (111681389): general transcription factor IIH subunit 3 [K03143]
  mrn (111685864): general transcription factor IIH subunit 4 [K03144]
  PolD3 (111688683): DNA polymerase delta subunit 3 [K03504]
  PolE4 (111678462): DNA polymerase epsilon subunit 4 [K03506; EC 2.7.7.7]
  Roc1a (111684342): RING-box protein 1A [K03868; EC 2.3.2.32]
  111688763: RING-box protein 1A-like [K03868; EC 2.3.2.32]
  PCNA2 (111689201): proliferating cell nuclear antigen [K04802]
  CycH (111685743): cyclin-H [K06634]
  RpA-70 (111676079): replication protein A 70 kDa DNA-binding subunit [K07466]
  Cul4 (111681961): cullin-4A [K10609]
  pic (111690457): DNA damage-binding protein 1 [K10610]
  RPA2 (111690568): replication protein A 32 kDa subunit [K10739]
  RPA3 (111674949): replication protein A 14 kDa subunit B [K10740]
  Gnf1 (111685969): replication factor C subunit 1 [K10754]
  RfC4 (111679488): replication factor C subunit 2 [K10755]
  111683577: replication factor C subunit 4 [K10755]
  RfC3 (111675725): replication factor C subunit 5 isoform X1 [K10756]
  Xpc (111675198): DNA repair protein complementing XP-C cells homolog isoform X1 [K10838]
  111675323: UV excision repair protein RAD23 homolog B-like [K10839]
  111675325: UV excision repair protein RAD23 homolog A-like [K10839]
  Mat1 (111681665): CDK-activating kinase assembly factor MAT1 [K10842]
  hay (111677282): general transcription and DNA repair factor IIH helicase subunit XPB [K10843; EC 5.6.2.4]
  Xpd (111682379): general transcription and DNA repair factor IIH helicase subunit XPD isoform X1 [K10844; EC 5.6.2.3]
  Tfb5 (111691213): general transcription factor IIH subunit 5 [K10845]
  mus201 (111685101): DNA excision repair protein ERCC-5 [K10846]
  Xpac (111686918): DNA repair protein complementing XP-A cells homolog [K10847]
  mei-9 (111686154): DNA repair endonuclease XPF [K10848; EC 3.1.-.-]
  Ercc1 (111678973): DNA excision repair protein ERCC-1 [K10849]
  Polr2M (111674856): DNA-directed RNA polymerase II subunit GRINL1A [K21987]

This pathway is Nucleotide excision repair - Lucilia cuprina (Australian sheep blowfly).
KEGG pathway lcq03420
Class: Genetic Information Processing > Replication and repair
